Organism: Ferrimonas balearica DSM 9799. Proteins placed by automatic annotation (unreviewed entries).

Sub-pathway: AMP from ADP
Step 1 of 1: adenylate kinase (EC 2.7.4.3). Genes: adk (Fbal_1187, E1SWA7)
  AMP + ATP = 2 ADP [RHEA:12973]

Sub-pathway: AMP from adenine
Step 1 of 1: adenine phosphoribosyltransferase (EC 2.4.2.7). Genes: apt (Fbal_1180, E1SWA0)
  AMP + diphosphate = 5-phospho-alpha-D-ribose 1-diphosphate + adenine [RHEA:16609]

Pathway: AMP biosynthesis via salvage pathway (purine metabolism) in Ferrimonas balearica DSM 9799.
